Vitamin B6 metabolism - Paludibacterium flexuosum
KEGG pathway pflx00750
Organism: Paludibacterium flexuosum (Prokaryotes > Bacteria > Betaproteobacteria > Paludibacterium)
Derived from the reference map by orthology, which does not show that the pathway is active here.
Only part of this genome's gene assignments is listed here.
Class: Metabolism > Metabolism of cofactors and vitamins

Reactions
  2-Oxo-3-hydroxy-4-phosphobutanoate <=> O-Phospho-4-hydroxy-L-threonine. O-Phospho-4-hydroxy-L-threonine + 2-Oxoglutarate <=> 2-Oxo-3-hydroxy-4-phosphobutanoate + L-Glutamate (R05085, EC 2.6.1.52). Catalysed by phosphoserine aminotransferase: serC (THUN1379_06360).
  O-Phospho-4-hydroxy-L-threonine => 2-Amino-3-oxo-4-phosphonooxybutyrate. O-Phospho-4-hydroxy-L-threonine + NAD+ <=> 2-Amino-3-oxo-4-phosphonooxybutyrate + NADH + H+ (R05681, EC 1.1.1.262). Catalysed by 4-hydroxythreonine-4-phosphate dehydrogenase: pdxA (THUN1379_18880).
  2-Amino-3-oxo-4-phosphonooxybutyrate => 3-Amino-2-oxopropyl phosphate. 2-Amino-3-oxo-4-phosphonooxybutyrate <=> 3-Amino-2-oxopropyl phosphate + CO2 (R07406, EC 1.1.1.262). Catalysed by 4-hydroxythreonine-4-phosphate dehydrogenase: pdxA.
